# Nicotinate and nicotinamide metabolism - Sphingobacterium multivorum
KEGG pathway smui00760
Organism: Sphingobacterium multivorum (Prokaryotes > Bacteria > Bacteroidota > Sphingobacterium)
Genes are placed on KEGG's reference pathway by orthology. The organism may not use every step.
Class: Metabolism > Metabolism of cofactors and vitamins

[NAD biosynthesis, aspartate => quinolinate => NAD (module M00115, complete in this genome)]
(1) L-Aspartate => Iminoaspartate. L-Aspartate + Oxygen <=> Iminoaspartate + Hydrogen peroxide (R00481, EC 1.4.3.16). Catalysed by L-aspartate oxidase: nadB (I6J00_16890).
(2) Iminoaspartate => Quinolinate. Quinolinate + 2 H2O + Orthophosphate <=> Iminoaspartate + Glycerone phosphate (R04292, EC 2.5.1.72). Catalysed by quinolinate synthase: nadA (I6J00_16895).
(3) Quinolinate => Nicotinate D-ribonucleotide. Nicotinate D-ribonucleotide + Diphosphate + CO2 <=> Quinolinate + 5-Phospho-alpha-D-ribose 1-diphosphate (R03348, EC 2.4.2.19). Catalysed by nicotinate-nucleotide pyrophosphorylase (carboxylating): nadC (I6J00_11225).
(4) Nicotinate D-ribonucleotide <=> Deamino-NAD+. ATP + Nicotinate D-ribonucleotide <=> Diphosphate + Deamino-NAD+ (R03005, EC 2.7.7.18). Catalysed by nicotinate-nucleotide adenylyltransferase: I6J00_16985.
(5) Deamino-NAD+ => NAD+. ATP + Deamino-NAD+ + Ammonia <=> AMP + Diphosphate + NAD+ (R00189, EC 6.3.1.5). Catalysed by NAD+ synthase: nadE (I6J00_00135). Alternatively: ATP + Deamino-NAD+ + L-Glutamine + H2O <=> AMP + Diphosphate + NAD+ + L-Glutamate (R00257, EC 6.3.5.1). Catalysed by NAD+ synthase (glutamine-hydrolysing): I6J00_14120.

[Further reactions]
- Succinate semialdehyde => Succinate. Succinate semialdehyde + NAD+ + H2O <=> Succinate + NADH + H+ (R00713, EC 1.2.1.16). Catalysed by succinate-semialdehyde dehydrogenase / glutarate-semialdehyde dehydrogenase: I6J00_13125.
- Succinate semialdehyde => Succinate. Succinate semialdehyde + NADP+ + H2O <=> Succinate + NADPH + H+ (R00714, EC 1.2.1.16, 1.2.1.79). Catalysed by succinate-semialdehyde dehydrogenase / glutarate-semialdehyde dehydrogenase: I6J00_13125.
- Nicotinate D-ribonucleotide <=> Nicotinate. Nicotinate D-ribonucleotide + Diphosphate + ADP + Orthophosphate <=> Nicotinate + 5-Phospho-alpha-D-ribose 1-diphosphate + ATP + H2O + H+ (R01724, EC 6.3.4.21). Catalysed by nicotinate phosphoribosyltransferase: pncB (I6J00_24160).
- Nicotinate D-ribonucleotide => Nicotinate D-ribonucleoside. Nicotinate D-ribonucleotide + H2O <=> Nicotinate D-ribonucleoside + Orthophosphate (R03346, EC 3.1.3.5). Catalysed by 5'-nucleotidase: I6J00_03860; 5'/3'-nucleotidase: surE (I6J00_10380), surE (I6J00_17015).
- Nicotinate D-ribonucleoside <=> Nicotinate. Nicotinate D-ribonucleoside + Orthophosphate <=> Nicotinate + alpha-D-Ribose 1-phosphate + H+ (R02295, EC 2.4.2.1). Catalysed by purine-nucleoside phosphorylase: I6J00_14945.
- Nicotinamide D-ribonucleotide <=> NAD+. ATP + Nicotinamide D-ribonucleotide <=> Diphosphate + NAD+ (R00137, EC 2.7.7.18). Catalysed by nicotinate-nucleotide adenylyltransferase: I6J00_16985.
- NAD+ => NADP+. ATP + NAD+ <=> ADP + NADP+ (R00104, EC 2.7.1.23). Catalysed by NAD+ kinase: I6J00_25330.
- NAD+ => Nicotinamide. NAD+ + Histone N6-acetyl-L-lysine + H2O <=> Nicotinamide + Histone-L-lysine + O-Acetyl-ADP-ribose + H+ (R10633, EC 2.3.1.286). Catalysed by NAD-dependent protein deacetylase/lipoamidase: I6J00_02630.
- NAD+ => Nicotinamide. NAD+ + Protein N6-acetyl-L-lysine + H2O <=> Nicotinamide + Protein lysine + O-Acetyl-ADP-ribose + H+ (R10634, EC 2.3.1.286). Catalysed by NAD-dependent protein deacetylase/lipoamidase: I6J00_02630.
- Nicotinamide D-ribonucleotide <=> Nicotinamide. Nicotinamide D-ribonucleotide + Diphosphate <=> Nicotinamide + 5-Phospho-alpha-D-ribose 1-diphosphate (R01271, EC 2.4.2.12). Catalysed by nicotinamide phosphoribosyltransferase: I6J00_00130.
- Nicotinamide D-ribonucleotide => Nicotinate D-ribonucleotide. Nicotinamide D-ribonucleotide + H2O <=> Nicotinate D-ribonucleotide + Ammonia (R02322, EC 3.5.1.42). Catalysed by nicotinamide-nucleotide amidase: I6J00_02760.
- Nicotinamide D-ribonucleotide => Nicotinamide-beta-riboside. Nicotinamide D-ribonucleotide + H2O <=> Nicotinamide-beta-riboside + Orthophosphate (R02323, EC 3.1.3.5). Catalysed by 5'-nucleotidase: I6J00_03860; 5'/3'-nucleotidase: surE.
- Nicotinamide-beta-riboside <=> Nicotinamide. Nicotinamide-beta-riboside + Orthophosphate <=> Nicotinamide + alpha-D-Ribose 1-phosphate (R02294, EC 2.4.2.1). Catalysed by purine-nucleoside phosphorylase: I6J00_14945.

[Modules complete in this genome]
- NAD biosynthesis, aspartate => quinolinate => NAD (M00115)
